A KEGG organism pathway
Organism: Sphingomonas hengshuiensis (Prokaryotes > Bacteria > Alphaproteobacteria > Sphingomonas)
Genes are placed on KEGG's reference pathway by orthology. The organism may not use every step.

Reactions:
* 2-Oxo-2,3-dihydrofuran-5-acetate => 3-Oxoadipate. 2-Oxo-2,3-dihydrofuran-5-acetate + H2O <=> 3-Oxoadipate (R02991, EC 3.1.1.24). Catalysed by 3-oxoadipate enol-lactonase: TS85_20935.
* Cyclohexane-1-carboxylate => trans-4-Hydroxycyclohexanecarboxylate. Cyclohexane-1-carboxylate + 2 Reduced ferredoxin + Oxygen + 2 H+ <=> trans-4-Hydroxycyclohexanecarboxylate + 2 Oxidized ferredoxin + H2O (R13327, EC 1.14.15.40). Catalysed by 3-phenylpropionate/trans-cinnamate dioxygenase ferredoxin reductase component: TS85_00730, TS85_13365; ferredoxin, 2Fe-2S: TS85_13360, TS85_14400, TS85_16420.
* 2-Hydroxy-2,4-pentadienoate => 4-Hydroxy-2-oxopentanoate. 2-Hydroxy-2,4-pentadienoate + H2O <=> 4-Hydroxy-2-oxopentanoate (R02601, EC 4.2.1.80). Catalysed by 2-keto-4-pentenoate hydratase: TS85_17615.
* 3-Oxoadipyl-CoA => Succinyl-CoA + Acetyl-CoA. Succinyl-CoA + Acetyl-CoA <=> CoA + 3-Oxoadipyl-CoA (R00829, EC 2.3.1.16). Catalysed by acetyl-CoA acyltransferase: TS85_01085, TS85_02740, TS85_04565, TS85_18170.
* 3,4-Dihydroxybenzoate => 4-Carboxy-2-hydroxymuconate semialdehyde. 3,4-Dihydroxybenzoate + Oxygen <=> 4-Carboxy-2-hydroxymuconate semialdehyde (R01632, EC 1.13.11.8). Catalysed by protocatechuate 4,5-dioxygenase, alpha chain: TS85_18515; protocatechuate 4,5-dioxygenase, beta chain: TS85_18520.
* Parapyruvate => Pyruvate. Parapyruvate <=> 2 Pyruvate (R00008, EC 4.1.3.17). Catalysed by 4-hydroxy-4-methyl-2-oxoglutarate aldolase: TS85_13315, TS85_13320, TS85_13370, TS85_18495.
* 4-Hydroxybenzoate <=> 3,4-Dihydroxybenzoate. 4-Hydroxybenzoate + Oxygen + NADPH + H+ <=> 3,4-Dihydroxybenzoate + NADP+ + H2O (R01298, EC 1.14.13.2). Catalysed by p-hydroxybenzoate 3-monooxygenase: TS85_18530.
* 4-Hydroxybenzoyl-CoA => 4-Hydroxybenzoate. 4-Hydroxybenzoyl-CoA + H2O <=> 4-Hydroxybenzoate + CoA (R01301, EC 3.1.2.23). Catalysed by 4-hydroxybenzoyl-CoA thioesterase: TS85_01650, TS85_07575, TS85_07890.
* 3-Hydroxypimeloyl-CoA => 3-Oxopimeloyl-CoA. 3-Hydroxypimeloyl-CoA + NAD+ <=> 3-Oxopimeloyl-CoA + NADH + H+ (R05305, EC 1.1.1.35). Catalysed by 3-hydroxyacyl-CoA dehydrogenase: TS85_09005.
* 3-Oxopimeloyl-CoA => Glutaryl-CoA. 3-Oxopimeloyl-CoA + CoA <=> Glutaryl-CoA + Acetyl-CoA (R05586, EC 2.3.1.16). Catalysed by acetyl-CoA acyltransferase: TS85_01085, TS85_02740, TS85_04565, TS85_18170.
* Glutaryl-CoA => Crotonoyl-CoA. Glutaryl-CoA + Electron-transferring flavoprotein <=> Crotonoyl-CoA + Reduced electron-transferring flavoprotein + CO2 (R02488, EC 1.3.8.6). Catalysed by glutaryl-CoA dehydrogenase: TS85_07585.
* Crotonoyl-CoA => (S)-3-Hydroxybutanoyl-CoA. (S)-3-Hydroxybutanoyl-CoA <=> Crotonoyl-CoA + H2O (R03026, EC 4.2.1.17). Catalysed by enoyl-CoA hydratase: TS85_15475.
* (S)-3-Hydroxybutanoyl-CoA => Acetoacetyl-CoA. (S)-3-Hydroxybutanoyl-CoA + NADP+ <=> Acetoacetyl-CoA + NADPH + H+ (R01976, EC 1.1.1.157). Catalysed by 3-hydroxybutyryl-CoA dehydrogenase: TS85_04970, TS85_16700, TS85_20930.
* Acetoacetyl-CoA => Acetyl-CoA. 2 Acetyl-CoA <=> CoA + Acetoacetyl-CoA (R00238, EC 2.3.1.16, 2.3.1.9). Catalysed by acetyl-CoA C-acetyltransferase: TS85_02740, TS85_04565, TS85_18170, TS85_02645, TS85_06240; acetyl-CoA acyltransferase: TS85_01085, TS85_02740, TS85_04565, TS85_18170.
* Benzoate => Benzoyl-CoA. ATP + Benzoate + CoA <=> AMP + Diphosphate + Benzoyl-CoA (R01422, EC 6.2.1.25). Catalysed by benzoate-CoA ligase: TS85_01660.
* 2-Hydroxy-2-hydropyrone-4,6-dicarboxylate => 2-Pyrone-4,6-dicarboxylate. 2-Hydroxy-2-hydropyrone-4,6-dicarboxylate + NAD+ <=> 2-Pyrone-4,6-dicarboxylate + NADH + H+ (R04278, EC 1.1.1.312). Catalysed by 2-hydroxy-4-carboxymuconate semialdehyde hemiacetal dehydrogenase: TS85_18525.
* 2-Pyrone-4,6-dicarboxylate => (1E)-4-Oxobut-1-ene-1,2,4-tricarboxylate. 2-Pyrone-4,6-dicarboxylate + H2O <=> (1E)-4-Oxobut-1-ene-1,2,4-tricarboxylate (R04277, EC 3.1.1.57). Catalysed by 2-pyrone-4,6-dicarboxylate lactonase: TS85_18485.
* (1E)-4-Oxobut-1-ene-1,2,4-tricarboxylate => 4-Carboxy-4-hydroxy-2-oxoadipate. 4-Carboxy-4-hydroxy-2-oxoadipate <=> (1E)-4-Oxobut-1-ene-1,2,4-tricarboxylate + H2O (R04478, EC 4.2.1.83). Catalysed by 4-oxalmesaconate hydratase: TS85_18510.
* 4-Carboxy-4-hydroxy-2-oxoadipate <=> Oxaloacetate + Pyruvate (R00350, EC 4.1.3.17). Catalysed by 4-hydroxy-4-methyl-2-oxoglutarate aldolase: TS85_13315, TS85_13320, TS85_13370, TS85_18495.
* (1E)-4-Oxobut-1-ene-1,2,4-tricarboxylate <=> (1E,3E)-4-Hydroxybuta-1,3-diene-1,2,4-tricarboxylate (R07839, EC 5.3.2.8). Catalysed by 4-oxalomesaconate tautomerase: TS85_18490.
* 2-Hydroxy-2-hydropyrone-4,6-dicarboxylate => 2-Pyrone-4,6-dicarboxylate. 2-Hydroxy-2-hydropyrone-4,6-dicarboxylate + NADP+ <=> 2-Pyrone-4,6-dicarboxylate + NADPH + H+ (R04279, EC 1.1.1.312). Catalysed by 2-hydroxy-4-carboxymuconate semialdehyde hemiacetal dehydrogenase: TS85_18525.
* Benzoate => (1R,6S)-1,6-Dihydroxycyclohexa-2,4-diene-1-carboxylate. Benzoate + NADH + H+ + Oxygen <=> (1R,6S)-1,6-Dihydroxycyclohexa-2,4-diene-1-carboxylate + NAD+ (R05621, EC 1.14.12.10). Catalysed by benzoate/toluate 1,2-dioxygenase subunit alpha: TS85_21695; benzoate/toluate 1,2-dioxygenase subunit beta: TS85_21690.
* Benzoate => (1R,6S)-1,6-Dihydroxycyclohexa-2,4-diene-1-carboxylate. Benzoate + NADPH + H+ + Oxygen <=> (1R,6S)-1,6-Dihydroxycyclohexa-2,4-diene-1-carboxylate + NADP+ (R05622, EC 1.14.12.10). Catalysed by benzoate/toluate 1,2-dioxygenase subunit alpha: TS85_21695; benzoate/toluate 1,2-dioxygenase subunit beta: TS85_21690.

Compounds on the reference map, across all species:
Pyruvate; Acetyl-CoA; Oxaloacetate; Acetaldehyde; Catechol; Succinyl-CoA; Phenol; 4-Hydroxybenzoate; Benzoate; 2,3-Dihydroxybenzoate; 3,4-Dihydroxybenzoate; Acetoacetyl-CoA; Benzoyl-CoA; Glutaryl-CoA; Hydroquinone; 3-Hydroxybenzoate; 2-Hydroxy-2,4-pentadienoate; 2,5-Dihydroxybenzoate; 2-Hydroxymuconate semialdehyde; 3-Oxoadipate; Crotonoyl-CoA; Pimeloyl-CoA; (S)-3-Hydroxybutanoyl-CoA; 3-Carboxy-cis,cis-muconate; 2-Carboxy-2,5-dihydro-5-oxofuran-2-acetate; Benzene; Resorcinol; 2-Maleylacetate; 3-Oxoadipyl-CoA; Glutaconyl-1-CoA; cis,cis-Muconate; 2-Hydroxymuconate; 4-Methoxybenzoate; Benzene-1,2,4-triol; 4-Hydroxybenzoyl-CoA; gamma-Oxalocrotonate; 2-Oxo-2,3-dihydrofuran-5-acetate; 4-Hydroxy-2-oxopentanoate; 2-Pyrone-4,6-dicarboxylate; 3-Hydroxy-cis,cis-muconate; 4-Oxocyclohexanecarboxylate; cis-1,2-Dihydrobenzene-1,2-diol; 4-Carboxy-4-hydroxy-2-oxoadipate; (1E,3E)-4-Hydroxybuta-1,3-diene-1,2,4-tricarboxylate; trans-4-Hydroxycyclohexanecarboxylate; (1E)-4-Oxobut-1-ene-1,2,4-tricarboxylate; 3-Carboxy-2-hydroxymuconate semialdehyde; 4-Carboxy-2-hydroxymuconate semialdehyde; 3-Carboxy-2,5-dihydro-5-oxofuran-2-acetate; 2-Hydroxy-2-hydropyrone-4,6-dicarboxylate; Parapyruvate; 4-Methylene-2-oxoglutarate; (1R,6S)-1,6-Dihydroxycyclohexa-2,4-diene-1-carboxylate; Cyclohexa-1,5-diene-1-carbonyl-CoA; 2-Aminobenzenesulfonate; 3-Sulfocatechol; 3-Hydroxypimeloyl-CoA; 3-Oxopimeloyl-CoA; 6-Carboxyhex-2-enoyl-CoA; 6-Hydroxycyclohex-1-ene-1-carbonyl-CoA; Cyclohexa-2,5-diene-1-carbonyl-CoA; Cyclohexa-1,4-diene-1-carbonyl-CoA; Cyclohex-1-ene-1-carbonyl-CoA; 2-Hydroxycyclohexane-1-carbonyl-CoA; 2-Oxocyclohexane-1-carbonyl-CoA; 6-Oxocyclohex-1-ene-1-carbonyl-CoA; Cyclohexane-1-carboxylate; Cyclohexane-1-carbonyl-CoA; 5-Carboxy-2-pentenoyl-CoA; (S)-5-Oxo-2,5-dihydrofuran-2-acetate; 3,4-Didehydroadipyl-CoA; 3,4-Didehydroadipyl-CoA semialdehyde; 2,3-Epoxy-2,3-dihydrobenzoyl-CoA; 2,6-Dihydroxybenzoate; cis-4-Hydroxycyclohexane-1-carboxylate; 4-Oxocyclohex-2-ene-1-carboxylate; 4-Oxocyclohex-2,5-dienecarboxylate

The pathway described above: Benzoate degradation - Sphingomonas hengshuiensis
KEGG pathway sphi00362
Class: Metabolism > Xenobiotics biodegradation and metabolism

Related pathways:
* Glycolysis / Gluconeogenesis; Citrate cycle (TCA cycle); Tyrosine metabolism; Phenylalanine metabolism; Chlorocyclohexane and chlorobenzene degradation; Aminobenzoate degradation; Folate biosynthesis
